Lipoprotein biosynthesis (signal peptide cleavage) in Isoptericola dokdonensis DS-3

Class: Protein modification. Proteins placed by automatic annotation (unreviewed entries).

Other members. Genes: lspA (I598_0959, A0A168EVG1)
